# Butanoate metabolism - Desulfitobacterium nosdiversum
KEGG pathway dns00650
Organism: Desulfitobacterium nosdiversum (Prokaryotes > Bacteria > Clostridia > Desulfitobacterium)
The steps and any description are KEGG's general ones. This genome's genes are matched to them by orthology.
Only part of this genome's gene assignments is listed here.
Class: Metabolism > Carbohydrate metabolism

[Reactions]
* Pyruvate => (S)-2-Acetolactate. (S)-2-Acetolactate + CO2 <=> 2 Pyruvate (R00226, EC 2.2.1.6). Catalysed by acetolactate synthase I/III small subunit: ilvN (ACHOLT_09335), ilvN (ACHOLT_15650).
* Pyruvate => Acetyl-CoA. 2 Reduced ferredoxin + Acetyl-CoA + CO2 + 2 H+ <=> 2 Oxidized ferredoxin + Pyruvate + CoA (R01196, EC 1.2.7.1). Catalysed by pyruvate-ferredoxin/flavodoxin oxidoreductase: nifJ (ACHOLT_03635), nifJ (ACHOLT_06300).
